Fanconi anemia pathway - Zygotorulaspora mrakii
KEGG pathway zmk03460
Organism: Zygotorulaspora mrakii (Eukaryotes > Fungi > Ascomycetes > Saccharomycetes)
Derived from the reference map by orthology, which does not show that the pathway is active here.
Only part of this genome's gene assignments is listed here.
Class: Genetic Information Processing > Replication and repair

Genes:
  HG535_0A06280: uncharacterized protein [K02350; EC 2.7.7.7]
  HG535_0F04600: uncharacterized protein [K03165; EC 5.6.2.1]
  HG535_0D00600: uncharacterized protein [K03508; EC 2.7.7.7]
  HG535_0D04900: uncharacterized protein [K03509; EC 2.7.7.7]
  HG535_0A07980: uncharacterized protein [K04482]
  HG535_0A06780: uncharacterized protein [K10901; EC 5.6.2.4]
  HG535_0H03100: uncharacterized protein [K11511]
  HG535_0C01630: uncharacterized protein [K15364]
